EMBL GEMs Hymenobacter coccineus CCM 8649: Arginine and proline metabolism
Organism: Hymenobacter coccineus CCM 8649
26 reactions and 21 genes.
The model file names no subsystems; reactions are grouped by the subsystem or pathway that their identifiers have in BiGG, VMH, KEGG or MetaCyc, so a group may be only a fragment of its pathway.

reaction | equation | compartment | EC | gene rule | PMID
ACGK: Acetylglutamate kinase | N-Acetyl-L-glutamate + ATP → N-Acetyl-L-glutamyl 5-phosphate + ADP | cytosol | 2.7.2.8 | WP_070747326.1 | -
AGPR: N-acetyl-g-glutamyl-phosphate reductase | N-Acetyl-L-glutamate 5-semialdehyde + NADP+ + Phosphate ⇌ N-Acetyl-L-glutamyl 5-phosphate + H+ + NADPH | cytosol | 1.2.1.38 | WP_070747320.1 | -
ACOTA: Acetylornithine transaminase | N2-Acetyl-L-ornithine + 2-Oxoglutarate ⇌ N-Acetyl-L-glutamate 5-semialdehyde + L-Glutamate | cytosol | 2.6.1.11 | WP_070747319.1 or WP_083325959.1 | -
GLU5K: Glutamate 5-kinase | ATP + L-Glutamate → ADP + L-Glutamate 5-phosphate | cytosol | 2.7.2.11 | WP_070742594.1 | -
G5SD: Glutamate-5-semialdehyde dehydrogenase | L-Glutamate 5-phosphate + H+ + NADPH → L-Glutamate 5-semialdehyde + NADP+ + Phosphate | cytosol | 1.2.1.41 | WP_070742597.1 | -
G5SADs: L-glutamate 5-semialdehyde dehydratase (spontaneous) | L-Glutamate 5-semialdehyde → 1-Pyrroline-5-carboxylate + H+ + H2O | cytosol | - | none (spontaneous) | -
P5CD: 1-pyrroline-5-carboxylate dehydrogenase | 1-Pyrroline-5-carboxylate + 2 H2O + NAD+ → L-Glutamate + H+ + NADH | cytosol | 1.5.1.12 | WP_070742087.1 or WP_070744779.1 | -
P5CR: Pyrroline-5-carboxylate reductase | 1-Pyrroline-5-carboxylate + 2 H+ + NADPH → NADP+ + L-Proline | cytosol | 1.5.1.2 | WP_070747188.1 | -
PROD2: Proline dehydrogenase | FAD + L-Proline → 1-Pyrroline-5-carboxylate + FADH2 + H+ | cytosol | 1.5.99.8 | WP_070742087.1 | -
G5SD2: Glutamate 5 semialdehyde dehydrogenase | L-Glutamate 5-phosphate + H+ + NADH → L-Glutamate 5-semialdehyde + NAD+ + Phosphate | cytosol | 1.2.1.41 | WP_070742597.1 | -
ADMDC: Adenosylmethionine decarboxylase | S-Adenosyl-L-methionine + H+ → S-Adenosylmethioninamine + CO2 | cytosol | 4.1.1.50 | WP_070746252.1 | -
SPMS: Spermidine synthase | S-Adenosylmethioninamine + Putrescine → 5-Methylthioadenosine + H+ + Spermidine | cytosol | 2.5.1.16 | WP_083326293.1 | -
MTAN: Methylthioadenosine nucleosidase | 5-Methylthioadenosine + H2O → 5-Methylthio-D-ribose + Adenine | cytosol | 3.2.2.9 | - | -
GSPMDS: Glutathionylspermidine synthetase | ATP + Reduced glutathione + Spermidine → ADP + Glutathionylspermidine + H+ + Phosphate | cytosol | 6.3.1.8, 6.3.1.9 | WP_070746133.1 | -
GSPMDA: Glutathionylspermidine amidase | Glutathionylspermidine + H2O → Reduced glutathione + Spermidine | cytosol | 3.5.1.-, 3.5.1.78 | WP_070746133.1 | -
CBPS: Carbamoyl-phosphate synthase (glutamine-hydrolysing) | 2 ATP + L-Glutamine + H2O + Bicarbonate → 2 ADP + Carbamoyl phosphate + L-Glutamate + 2 H+ + Phosphate | cytosol | 6.3.5.5 | WP_070747314.1 | -
OCBT: Ornithine carbamoyltransferase | Carbamoyl phosphate + Ornithine ⇌ L-Citrulline + H+ + Phosphate | cytosol | 2.1.3.3 | WP_070747312.1 | -
ARGSS: Argininosuccinate synthase | L-Aspartate + ATP + L-Citrulline → AMP + N(omega)-(L-Arginino)succinate + H+ + Diphosphate | cytosol | 6.3.4.5 | WP_070747325.1 or WP_070747329.1 | -
ARGSL: Argininosuccinate lyase | N(omega)-(L-Arginino)succinate ⇌ L-Arginine + Fumarate | cytosol | 4.3.2.1 | WP_070747329.1 | -
ARGDC: Arginine decarboxylase | L-Arginine + H+ → Agmatine + CO2 | cytosol | 4.1.1.19 | WP_070746555.1 | -
AGMT: Agmatinase | Agmatine + H2O → Putrescine + Urea | cytosol | 3.5.3.11 | WP_070745428.1 | -
PTRCTA: Putrescine Transaminase | 2-Oxoglutarate + Putrescine → 4-Aminobutanal + L-Glutamate | cytosol | 2.6.1.82 | WP_083325959.1 | -
ABUTD: Aminobutyraldehyde dehydrogenase | 4-Aminobutanal + H2O + NAD+ → 4-Aminobutanoate + 2 H+ + NADH | cytosol | 1.2.1.3 | WP_070742634.1 | -
ABTA: 4-aminobutyrate transaminase | 4-Aminobutanoate + 2-Oxoglutarate → L-Glutamate + Succinic semialdehyde | cytosol | 2.6.1.19 | WP_070742742.1 | -
SSALy: Succinate-semialdehyde dehydrogenase (NADP) | H2O + NADP+ + Succinic semialdehyde → 2 H+ + NADPH + Succinate | cytosol | 1.2.1.79 | WP_070742761.1 | -
ORNTA: Ornithine transaminase | 2-Oxoglutarate + Ornithine → L-Glutamate + L-Glutamate 5-semialdehyde | cytosol | 2.6.1.13 | WP_083325959.1 | -

Genes: WP_070742742.1, WP_070742634.1, WP_070747326.1, WP_070747319.1, WP_083325959.1, WP_070746252.1, WP_070745428.1, WP_070747320.1, WP_070746555.1, WP_070747329.1, WP_070747325.1, WP_070747314.1, WP_070742597.1, WP_070742594.1, WP_070746133.1, WP_070747312.1, WP_070742087.1, WP_070744779.1, WP_070747188.1, WP_083326293.1, WP_070742761.1